MapMan bin: Multi-process regulation > G-protein-dependent signalling > heterotrimeric G-protein complex > non-canonical component alpha (XLG)
Species: Asparagus officinalis
Database: MapMan bin assignment (PLAZA 5.0)
Identifier: 27.9.2.2
Parent bin: Multi-process regulation > G-protein-dependent signalling > heterotrimeric G-protein complex

Genes assigned to this bin (3):
- evm.TU.AsparagusV1_03.2304.V1.1
- evm.TU.AsparagusV1_07.3083.V1.1
- evm.TU.AsparagusV1_08.128.V1.1
